# Protein translocation > chloroplast > thylakoid membrane Tat translocation system > component Tha4

Organism: Lotus japonicus
Source: MapMan bin assignment (PLAZA 5.0)

Genes assigned to this bin (2):
- Lj1g0028137
- Lj5g0014543

Identifier: 23.1.6.2
Parent bin: Protein translocation > chloroplast > thylakoid membrane Tat translocation system
